Organism: Delftia acidovorans SPH-1. Proteins placed by automatic annotation (unreviewed entries).

Sub-pathway: selenocysteinyl-tRNA(Sec) from L-seryl-tRNA(Sec) (bacterial route)
Step 1 of 1: L-seryl-tRNA(Sec) selenium transferase (EC 2.9.1.1). Genes: selA (Daci_3486, A9BWA2)
  L-seryl-tRNA(Sec) + selenophosphate + H(+) = L-selenocysteinyl-tRNA(Sec) + phosphate [RHEA:22728]

Pathway: selenocysteinyl-tRNA(Sec) biosynthesis (aminoacyl-trna biosynthesis) in Delftia acidovorans SPH-1.
